Organism: Amaranthus hypochondriacus
Source: AhypochondriacusCyc enzyme list, placed on PMN pathways by enzyme name (computationally predicted pathway/genome database)

Steps:
1. D-glucopyranose 6-phosphate <=> α-D-glucopyranose 1-phosphate (EC 5.4.2.2)
   enzyme: phosphoglucomutase, encoded by AH012454, AH012472, AH021720, AH021104, AH012329
2. dTTP + α-D-glucopyranose 1-phosphate + H+ => dTDP-α-D-glucose + diphosphate (EC 2.7.7.24)
   no enzyme is linked to this step in the database
3. dTDP-α-D-glucose => H2O + dTDP-4-dehydro-6-deoxy-α-D-glucopyranose (EC 4.2.1.46)
   enzyme: dTDP-glucose 4,6-dehydratase, encoded by AH007403
4. dTDP-4-dehydro-6-deoxy-α-D-glucopyranose => dTDP-4-dehydro-β-L-rhamnose (EC 5.1.3.13)
   enzyme: dTDP-4-dehydrorhamnose 3,5-epimerase, encoded by AH003147, AH018704
5. dTDP-4-dehydro-β-L-rhamnose + NADPH + H+ => dTDP-β-L-rhamnose + NADP+ (EC 1.1.1.133)
   no enzyme is linked to this step in the database

Genes (8): AH012454, AH012472, AH021720, AH021104, AH012329, AH007403, AH003147, AH018704

Pathway name: dTDP-L-rhamnose biosynthesis

Identifier: DTDPRHAMSYN-PWY
Pathway class: dTDP-sugar Biosynthesis
Evidence in the reference record: experimental

Summary (from the reference record of this pathway):
β-L-rhamnopyranose is a deoxysugar that functions as a building block of the glycan component of the lipopolysaccharide present in ECA, the enterobacterial common antigen, and of the O-antigens of many bacterial species [PMID 11114506, 14670712]. L-rhamnose is also a component of the plant cell wall pectic polysaccharides rhamnogalacturonan type I and rhamnogalacturonan type II and is present in diverse plant secondary metabolites including anthocyanins, flavonoids and triterpenoids. L-rhamnose has also been observed in archaebacteria. For example, it is the terminal saccharide of the tetrasaccharide attached to the surface (S)-layer glycoprotein Asn-498 of the halophilic archaeon Haloferax volcanii [PMID 22029420, 24194539, 24831810]. Some bacteria such as the actinomycete Saccharopolyspora spinosa also utilize β-L-rhamnopyranose as a component of secondary metabolites (see spinosyn A biosynthesis for an example) [PMID 11544225] [PMID 19126547]. Like most deoxysugars, β-L-rhamnopyranose is synthesized in the activated form of a nucleotide sugar - dTDP-β-L-rhamnose. However, at least in some plants, such as mung bean (Vigna radiata), both dTDP-β-L-rhamnose and UDP-β-L-rhamnose act as sugar donors for the rhamnosylation of flavonoids [PMID 13864832]. Biosynthesis starts with α-D-glucopyranose 1-phosphate, which is activated by dTTP and converted to dTDP-4-dehydro-6-deoxy-α-D-glucopyranose in two steps. The first enzyme of the pathway, RmlA (RfbA) (EC 2.7.7.24), catalyzes the transfer of a thymidylmonophosphate nucleotide to α-D-glucopyranose 1-phosphate [PMID 11053865]. The second enzyme, RmlB (EC 4.2.1.46), catalyzes the oxidation of the C4 hydroxyl group of the sugar, followed by dehydration [PMID 10666612, 11243820]. These two steps are common in the synthesis of many modified sugars used for O-antigen synthesis (see superpathway of dTDP-glucose-derived O-antigen building blocks biosynthesis). dTDP-4-dehydro-6-deoxy-α-D-glucopyranose is then converted to dTDP-4-dehydro-β-L-rhamnose by the action of RmlC (EC 5.1.3.13) [PMID 10089454, 10802738]. In most organisms this enzyme only participates in β-L-rhamnopyranose production, although in some streptomyces species it also participates in synthesis of dTDP-4-O-demethyl-β-L-noviose (see dTDP-4-O-demethyl-β-L-noviose biosynthesis) [PMID 15752721]. The final enzyme of this pathway, EC 1.1.1.133, dTDP-4-dehydrorhamnose reductase, reduces the carbon at the 4th position, resulting in β-L-rhamnopyranose [PMID 10666586]. The pathway is ubiquitous and highly conserved in both Gram-positive and Gram-negative bacteria. It is also found in plants, fungi, and lower eukaryotes [PMID 27009306]. The last two enzymatic activities (epimerase and reductase) are performed in plants by one bifunctional enzyme, NRS/ER [PMID 15020741].
